Organism: Prevotella heparinolytica. Proteins placed by automatic annotation (unreviewed entries).

Sub-pathway: isocitrate from oxaloacetate
Step 1 of 2: citrate synthase (unknown stereospecificity) (EC 2.3.3.16); citrate (Si)-synthase (EC 2.3.3.1). Genes: EII33_00065 (A0A3P2ACW7)
  oxaloacetate + acetyl-CoA + H2O = citrate + CoA + H(+) [RHEA:16845]
Step 2 of 2: aconitate hydratase (EC 4.2.1.3). Genes: EII33_00075 (A0A3P2AF34)
  citrate = D-threo-isocitrate [RHEA:10336]

Pathway: tricarboxylic acid cycle (carbohydrate metabolism) in Prevotella heparinolytica.
